Pathway: Thiamine metabolism - Oxalobacter formigenes
KEGG pathway ofo00730
Organism: Oxalobacter formigenes (Prokaryotes > Bacteria > Betaproteobacteria > Oxalobacter)
The steps and any description are KEGG's general ones. This genome's genes are matched to them by orthology.
Class: Metabolism > Metabolism of cofactors and vitamins

Thiamine salvage pathway, HMP/HET => TMP (module M00899, complete in this genome)
1) 5-(2-Hydroxyethyl)-4-methylthiazole => 4-Methyl-5-(2-phosphooxyethyl)thiazole. ATP + 5-(2-Hydroxyethyl)-4-methylthiazole <=> ADP + 4-Methyl-5-(2-phosphooxyethyl)thiazole (R04448, EC 2.7.1.50). Catalysed by hydroxyethylthiazole kinase: thiM (BRW83_2224).
2) New starting compound: 4-Amino-5-hydroxymethyl-2-methylpyrimidine => 4-Amino-2-methyl-5-(phosphooxymethyl)pyrimidine. ATP + 4-Amino-5-hydroxymethyl-2-methylpyrimidine <=> ADP + 4-Amino-2-methyl-5-(phosphooxymethyl)pyrimidine (R03471, EC 2.7.1.49). Catalysed by hydroxymethylpyrimidine/phosphomethylpyrimidine kinase: thiDN (BRW83_0458), thiD (BRW83_1204).
3) 4-Amino-2-methyl-5-(phosphooxymethyl)pyrimidine => 4-Amino-5-hydroxymethyl-2-methylpyrimidine diphosphate. ATP + 4-Amino-2-methyl-5-(phosphooxymethyl)pyrimidine <=> ADP + 4-Amino-5-hydroxymethyl-2-methylpyrimidine diphosphate (R04509, EC 2.7.4.7). Catalysed by hydroxymethylpyrimidine/phosphomethylpyrimidine kinase: thiDN, thiD.
4) 4-Amino-5-hydroxymethyl-2-methylpyrimidine diphosphate + 4-Methyl-5-(2-phosphooxyethyl)thiazole => Thiamin monophosphate. 4-Amino-5-hydroxymethyl-2-methylpyrimidine diphosphate + 4-Methyl-5-(2-phosphooxyethyl)thiazole <=> Diphosphate + Thiamin monophosphate (R03223, EC 2.5.1.3). Catalysed by thiamine-phosphate pyrophosphorylase: thiE (BRW83_0459).

Thiamine biosynthesis, prokaryotes, AIR (+ DXP/tyrosine) => TMP/TPP (module M00127, partly present)
1) Sulfur-carrier protein => Adenylyl-[sulfur-carrier protein]. Reaction R07459. No gene is listed for this step.
2) Adenylyl-[sulfur-carrier protein] => Thiocarboxy-[sulfur-carrier protein]. Reaction R07461. No gene is listed for this step.
3) New starting compound: L-Tyrosine => Iminoglycine. Reaction R10246. No gene is listed for this step.
4) 1-Deoxy-D-xylulose 5-phosphate + Iminoglycine + Thiocarboxy-[sulfur-carrier protein] => 2-[(2R,5Z)-2-Carboxy-4-methylthiazol-5(2H)-ylidene]ethyl phosphate. 1-Deoxy-D-xylulose 5-phosphate + Iminoglycine + Thiocarboxy-[sulfur-carrier protein] <=> 2-[(2R,5Z)-2-Carboxy-4-methylthiazol-5(2H)-ylidene]ethyl phosphate + Sulfur-carrier protein + 2 H2O (R10247, EC 2.8.1.10). Catalysed by thiazole synthase: thiG (BRW83_0457).
5) 2-[(2R,5Z)-2-Carboxy-4-methylthiazol-5(2H)-ylidene]ethyl phosphate => 2-(2-Carboxy-4-methylthiazol-5-yl)ethyl phosphate. Reaction R09977. No gene is listed for this step.
6) New starting compound: Aminoimidazole ribotide => 4-Amino-2-methyl-5-(phosphooxymethyl)pyrimidine. Aminoimidazole ribotide + S-Adenosyl-L-methionine <=> 4-Amino-2-methyl-5-(phosphooxymethyl)pyrimidine + 5'-Deoxyadenosine + L-Methionine + Formate + CO (R03472, EC 4.1.99.17). Catalysed by phosphomethylpyrimidine synthase: thiC (BRW83_0455).
7) 4-Amino-2-methyl-5-(phosphooxymethyl)pyrimidine => 4-Amino-5-hydroxymethyl-2-methylpyrimidine diphosphate. Reaction R04509 (thiDN, thiD), as in step 3 of module M00899.
8) 4-Amino-5-hydroxymethyl-2-methylpyrimidine diphosphate + 2-(2-Carboxy-4-methylthiazol-5-yl)ethyl phosphate => Thiamin monophosphate. 4-Amino-5-hydroxymethyl-2-methylpyrimidine diphosphate + 2-(2-Carboxy-4-methylthiazol-5-yl)ethyl phosphate <=> Thiamin monophosphate + Diphosphate + CO2 (R10712, EC 2.5.1.3). Catalysed by thiamine-phosphate pyrophosphorylase: thiE.
9) Thiamin monophosphate => Thiamin diphosphate. ATP + Thiamin monophosphate <=> ADP + Thiamin diphosphate (R00617, EC 2.7.4.16). Catalysed by thiamine-monophosphate kinase: thiL (BRW83_0536).

Further reactions
Thiamin monophosphate => Thiamine. Thiamin monophosphate + H2O <=> Thiamine + Orthophosphate (R02135, EC 3.1.3.100). Catalysed by ribosome biogenesis GTPase / thiamine phosphate phosphatase: rsgA (BRW83_0426).
Thiamine => Thiamin diphosphate. ATP + Thiamine <=> AMP + Thiamin diphosphate (R00619, EC 2.7.6.2). Catalysed by thiamine pyrophosphokinase: thiN (BRW83_1908).
Thiamin diphosphate => Thiamin monophosphate. Thiamin diphosphate + H2O <=> Thiamin monophosphate + Orthophosphate (R00615, EC 3.6.1.-). Catalysed by ribosome biogenesis GTPase / thiamine phosphate phosphatase: rsgA.
Thiamin diphosphate => Thiamin triphosphate. Thiamin diphosphate + ADP <=> Thiamin triphosphate + AMP (R11319, EC 2.7.4.3). Catalysed by adenylate kinase: adk (BRW83_0026).
D-Glyceraldehyde 3-phosphate + Pyruvate => 1-Deoxy-D-xylulose 5-phosphate. Pyruvate + D-Glyceraldehyde 3-phosphate <=> 1-Deoxy-D-xylulose 5-phosphate + CO2 (R05636, EC 2.2.1.7). Catalysed by 1-deoxy-D-xylulose-5-phosphate synthase: dxs (BRW83_0275).
[Enzyme]-cysteine + L-Cysteine => [Enzyme]-S-sulfanylcysteine. [Enzyme]-cysteine + L-Cysteine <=> [Enzyme]-S-sulfanylcysteine + L-Alanine (R07460, EC 2.8.1.7). Catalysed by cysteine desulfurase: iscS (BRW83_2253).

Modules complete in this genome
Thiamine salvage pathway, HMP/HET => TMP (M00899)
